# RNA biosynthesis > RNA polymerase III-dependent transcription > TFIIIe transcription factor complex

Organism: Oryza sativa ssp. indica
Source: MapMan bin assignment (PLAZA 5.0)

RNA biosynthesis > RNA polymerase III-dependent transcription > TFIIIe transcription factor complex > component RPC82 (1):
OsR498G0101761900.01

RNA biosynthesis > RNA polymerase III-dependent transcription > TFIIIe transcription factor complex > component RPC34 (1):
- OsR498G0612897600.01

RNA biosynthesis > RNA polymerase III-dependent transcription > TFIIIe transcription factor complex > component RPC31 (1):
OsR498G0714741100.01

Identifier: 15.4.5
Parent bin: RNA biosynthesis > RNA polymerase III-dependent transcription
Child terms with annotated genes: RNA biosynthesis > RNA polymerase III-dependent transcription > TFIIIe transcription factor complex > component RPC82 (1); RNA biosynthesis > RNA polymerase III-dependent transcription > TFIIIe transcription factor complex > component RPC34 (1); RNA biosynthesis > RNA polymerase III-dependent transcription > TFIIIe transcription factor complex > component RPC31 (1)
